Protoheme biosynthesis in Cuculus canorus

Class: Porphyrin-containing compound metabolism. Proteins placed by automatic annotation (unreviewed entries).

Sub-pathway: protoheme from protoporphyrin-IX
Step 1 of 1: protoporphyrin ferrochelatase (EC 4.98.1.1). Genes: N303_03359 (A0A091G7Q5)
  heme b + 2 H(+) = protoporphyrin IX + Fe(2+) [RHEA:22584]
